# Photosynthesis > photophosphorylation > photosystem II > assembly > assembly factor (LPA1)

Organism: Triticum dicoccoides
Source: MapMan bin assignment (PLAZA 5.0)

Genes assigned to this bin (2):
- TRIDC3BG019350
- LOC119267305 (protein LOW PSII ACCUMULATION 1, chloroplastic-like)

Identifier: 1.1.1.3.1
Parent bin: Photosynthesis > photophosphorylation > photosystem II > assembly
